Organism: Altererythrobacter ishigakiensis. Proteins placed by automatic annotation (unreviewed entries).

Sub-pathway: UDP-alpha-D-glucuronate from UDP-alpha-D-glucose
Step 1 of 1: UDP-glucose 6-dehydrogenase (EC 1.1.1.22). Genes: JN10_1022 (A0A562UUU4)
  UDP-alpha-D-glucose + 2 NAD(+) + H2O = UDP-alpha-D-glucuronate + 2 NADH + 3 H(+) [RHEA:23596]

Pathway: UDP-alpha-D-glucuronate biosynthesis (nucleotide-sugar biosynthesis) in Altererythrobacter ishigakiensis.
